Carbohydrate-active enzymes of one genome, by CAZy family (locus or protein name [GenBank protein]).
Glycoside Hydrolases (GH) in 78 proteins; GlycosylTransferases (GT) in 58 proteins; Polysaccharide Lyases (PL) in 5 proteins; Carbohydrate Esterases (CE) in 4 proteins; Carbohydrate-Binding Modules (CBM) in 11 proteins

GH1
  StoSoilB13_27180 [BCW50376.1]
  StoSoilB13_17000 (fragment) [BCW49358.1]
  StoSoilB13_16990 (fragment) [BCW49357.1]
GH2
  StoSoilB13_40400 [BCW51698.1]
GH3
  StoSoilB13_46340 [BCW52292.1]
  StoSoilB13_45000 [BCW52158.1]
  StoSoilB13_05320 [BCW48190.1]
  StoSoilB13_14810 (YejJ) [BCW49139.1]
  StoSoilB13_27160 [BCW50374.1]
  StoSoilB13_27090 (fragment) [BCW50367.1]
GH4
  StoSoilB13_16290 (CelF) [BCW49287.1]
GH10
  StoSoilB13_27050 [BCW50363.1]
GH13
  StoSoilB13_49450 (fragment) [BCW52603.1]
  StoSoilB13_49530 (fragment) [BCW52611.1]
  StoSoilB13_16380 (fragment) [BCW49296.1]
  StoSoilB13_27730 (fragment) [BCW50431.1]
  StoSoilB13_17620 [BCW49420.1]
  StoSoilB13_31520 (fragment) [BCW50810.1]
  StoSoilB13_16370 (TreY) [BCW49295.1]
  StoSoilB13_49590 (fragment) [BCW52617.1]
  StoSoilB13_49640 (fragment) [BCW52622.1]
  StoSoilB13_31460 [BCW50804.1]
  StoSoilB13_41710 [BCW51829.1]
  StoSoilB13_49510 [BCW52609.1]
  StoSoilB13_31510 (fragment) [BCW50809.1]
  StoSoilB13_49650 (fragment) [BCW52623.1]
  StoSoilB13_49600 (fragment) [BCW52618.1]
  StoSoilB13_27740 (fragment) [BCW50432.1]
  StoSoilB13_49660 (fragment) [BCW52624.1]
  StoSoilB13_49500 (Glge2) [BCW52608.1]
GH15
  StoSoilB13_25730 (Otsb_1) [BCW50231.1]
  StoSoilB13_29130 [BCW50571.1]
GH16
  StoSoilB13_28030 (fragment) [BCW50461.1]
  StoSoilB13_28020 (fragment) [BCW50460.1]
GH20
  StoSoilB13_31660 [BCW50824.1]
GH25
  StoSoilB13_13920 [BCW49050.1]
GH29
  StoSoilB13_30950 [BCW50753.1]
GH31
  StoSoilB13_26310 (fragment) [BCW50289.1]
GH31+CBM51
  StoSoilB13_26320 (fragment) [BCW50290.1]
GH32
  StoSoilB13_36830 (fragment) [BCW51341.1]
  StoSoilB13_18670 (fragment) [BCW49525.1]
  StoSoilB13_33270 [BCW50985.1]
  StoSoilB13_36840 (fragment) [BCW51342.1]
  StoSoilB13_36950 (SacC) [BCW51353.1]
  StoSoilB13_30130 [BCW50671.1]
  StoSoilB13_18660 (fragment) [BCW49524.1]
GH32+CBM38+CBM38
  StoSoilB13_33190 (fragment) [BCW50977.1]
GH33
  StoSoilB13_46200 [BCW52278.1]
GH35
  StoSoilB13_15660 [BCW49224.1]
GH36
  StoSoilB13_05100 [BCW48168.1]
  StoSoilB13_21910 (GalA) [BCW49849.1]
GH38
  StoSoilB13_32580 [BCW50916.1]
GH42
  StoSoilB13_21270 [BCW49785.1]
GH51
  StoSoilB13_46750 (AbfA) [BCW52333.1]
GH65
  StoSoilB13_42610 [BCW51919.1]
GH68
  StoSoilB13_36960 [BCW51354.1]
GH76
  StoSoilB13_47720 [BCW52430.1]
GH84
  StoSoilB13_39810 [BCW51639.1]
GH91
  StoSoilB13_33200 [BCW50978.1]
  StoSoilB13_33250 [BCW50983.1]
GH127
  StoSoilB13_05130 [BCW48171.1]
GH154
  StoSoilB13_29350 [BCW50593.1]
GH176
  StoSoilB13_03640 (fragment) [BCW48022.1]
  StoSoilB13_44500 [BCW52108.1]
  StoSoilB13_46790 [BCW52337.1]
  StoSoilB13_42870 [BCW51945.1]
  StoSoilB13_03630 (fragment) [BCW48021.1]
  StoSoilB13_26900 [BCW50348.1]
GH184
  StoSoilB13_03200 [BCW47978.1]
  StoSoilB13_15310 [BCW49189.1]
GHnc
  StoSoilB13_48350 (fragment) [BCW52493.1]
GT1
  StoSoilB13_41190 (fragment) [BCW51777.1]
  StoSoilB13_41180 (fragment) [BCW51776.1]
  StoSoilB13_05360 [BCW48194.1]
GT2
  StoSoilB13_08160 [BCW48474.1]
  StoSoilB13_36530 [BCW51311.1]
  StoSoilB13_22370 [BCW49895.1]
  StoSoilB13_16720 [BCW49330.1]
  StoSoilB13_13980 [BCW49056.1]
  StoSoilB13_39830 [BCW51641.1]
  StoSoilB13_22680 [BCW49926.1]
  StoSoilB13_08650 [BCW48523.1]
  StoSoilB13_14050 (fragment) [BCW49063.1]
  StoSoilB13_13240 (fragment) [BCW48982.1]
  StoSoilB13_14040 (fragment) [BCW49062.1]
  StoSoilB13_47850 [BCW52443.1]
  StoSoilB13_13230 (fragment) [BCW48981.1]
  StoSoilB13_23600 [BCW50018.1]
GT4
  StoSoilB13_46780 [BCW52336.1]
  StoSoilB13_08310 (fragment) [BCW48489.1]
  StoSoilB13_40740 [BCW51732.1]
  StoSoilB13_08330 [BCW48491.1]
  StoSoilB13_34720 [BCW51130.1]
  StoSoilB13_19260 (fragment) [BCW49584.1]
  StoSoilB13_48250 [BCW52483.1]
  StoSoilB13_19080 (fragment) [BCW49566.1]
  StoSoilB13_19250 (fragment) [BCW49583.1]
  StoSoilB13_16310 (MshA) [BCW49289.1]
  StoSoilB13_36540 [BCW51312.1]
  StoSoilB13_08370 (fragment) [BCW48495.1]
  StoSoilB13_09430 [BCW48601.1]
  StoSoilB13_08090 [BCW48467.1]
  StoSoilB13_19230 (fragment) [BCW49581.1]
  StoSoilB13_19060 [BCW49564.1]
  StoSoilB13_20410 [BCW49699.1]
  StoSoilB13_38020 [BCW51460.1]
  StoSoilB13_19070 (fragment) [BCW49565.1]
GT9
  StoSoilB13_40780 [BCW51736.1]
  StoSoilB13_40700 [BCW51728.1]
  StoSoilB13_40720 [BCW51730.1]
GT20
  StoSoilB13_31690 [BCW50827.1]
GT26
  StoSoilB13_13250 (HfsJ) [BCW48983.1]
GT26+GT2+GT2
  StoSoilB13_08380 (fragment) [BCW48496.1]
GT28
  StoSoilB13_00880 (MurG) [BCW47746.1]
GT35
  StoSoilB13_49480 [BCW52606.1]
GT39
  StoSoilB13_36200 [BCW51278.1]
GT51
  StoSoilB13_22440 (fragment) [BCW49902.1]
  StoSoilB13_22430 (fragment) [BCW49901.1]
  StoSoilB13_21990 [BCW49857.1]
GT87
  StoSoilB13_17830 [BCW49441.1]
  StoSoilB13_17790 [BCW49437.1]
GT119
  StoSoilB13_00870 [BCW47745.1]
GTnc
  StoSoilB13_19000 [BCW49558.1]
  StoSoilB13_40730 [BCW51731.1]
  StoSoilB13_22530 [BCW49911.1]
  StoSoilB13_36050 [BCW51263.1]
  StoSoilB13_19030 [BCW49561.1]
  StoSoilB13_31880 (fragment) [BCW50846.1]
PL1
  StoSoilB13_35020 (PeL) [BCW51160.1]
PL8
  StoSoilB13_18190 [BCW49477.1]
PL11
  StoSoilB13_22640 (YesX) [BCW49922.1]
PL26
  StoSoilB13_22580 (fragment) [BCW49916.1]
  StoSoilB13_22570 (fragment) [BCW49915.1]
CE4
  StoSoilB13_49140 [BCW52572.1]
CE7
  StoSoilB13_21140 [BCW49772.1]
CE12
  StoSoilB13_21160 [BCW49774.1]
CE14
  StoSoilB13_35820 (McA) [BCW51240.1]
CBM16
  StoSoilB13_05150 [BCW48173.1]
CBM38+GH32
  StoSoilB13_33180 (fragment) [BCW50976.1]
CBM48+GH13
  StoSoilB13_49520 (fragment) [BCW52610.1]
  StoSoilB13_16360 (TreZ) [BCW49294.1]
  StoSoilB13_49440 (fragment) [BCW52602.1]
CBM50
  StoSoilB13_17700 [BCW49428.1]
CBM50+CBM50+CBM50+GH23
  StoSoilB13_00700 [BCW47728.1]
CBM51+GH136
  StoSoilB13_34240 [BCW51082.1]
CBM66+CBM66+CBM66+GH32+CBM66
  StoSoilB13_30140 [BCW50672.1]

Name of this entry: Arthrobacter sp. StoSoilB13.